Organism: Cesiribacter andamanensis AMV16. Proteins placed by automatic annotation (unreviewed entries).

Sub-pathway: iminoaspartate from L-aspartate (oxidase route)
Step 1 of 1: L-aspartate oxidase (EC 1.4.3.16). Genes: nadB (ADICEAN_01926, M7N2Q2)
  L-aspartate + O2 = iminosuccinate + H2O2 [RHEA:25876]

Sub-pathway: nicotinate D-ribonucleotide from nicotinate
Step 1 of 1: nicotinate phosphoribosyltransferase (EC 6.3.4.21). Genes: pncB2 (ADICEAN_01715, M7NXP7)
  5-phospho-alpha-D-ribose 1-diphosphate + nicotinate + ATP + H2O = nicotinate beta-D-ribonucleotide + ADP + phosphate + diphosphate [RHEA:36163]

Sub-pathway: quinolinate from L-kynurenine
Step 1 of 3: kynurenine 3-monooxygenase (EC 1.14.13.9). Genes: kmo (ADICEAN_04031, M7NGA3)
  L-kynurenine + NADPH + O2 + H(+) = 3-hydroxy-L-kynurenine + NADP(+) + H2O [RHEA:20545]
Step 2 of 3: kynureninase (EC 3.7.1.3). Genes: kynU (ADICEAN_04032, M7N0W5)
  L-kynurenine + H2O = anthranilate + L-alanine + H(+) [RHEA:16813]
  3-hydroxy-L-kynurenine + H2O = 3-hydroxyanthranilate + L-alanine + H(+) [RHEA:25143]
Step 3 of 3: 3-hydroxyanthranilate 3,4-dioxygenase (EC 1.13.11.6). Genes: nbaC (ADICEAN_04033, M7N0L9)
  3-hydroxyanthranilate + O2 = (2Z,4Z)-2-amino-3-carboxymuconate 6-semialdehyde [RHEA:17953]

Sub-pathway: nicotinate D-ribonucleotide from quinolinate
Step 1 of 1: nicotinate-nucleotide diphosphorylase (carboxylating) (EC 2.4.2.19). Genes: nadC (ADICEAN_00154, M7NBS8)
  nicotinate beta-D-ribonucleotide + CO2 + diphosphate = quinolinate + 5-phospho-alpha-D-ribose 1-diphosphate + 2 H(+) [RHEA:12733]

Sub-pathway: deamido-NAD(+) from nicotinate D-ribonucleotide
Step 1 of 1: nicotinate-nucleotide adenylyltransferase (EC 2.7.7.18). Genes: nadD (ADICEAN_00816, M7N9X7)
  nicotinate beta-D-ribonucleotide + ATP + H(+) = deamido-NAD(+) + diphosphate [RHEA:22860]

Sub-pathway: NAD(+) from deamido-NAD(+) (L-Gln route)
Step 1 of 1: NAD(+) synthase (glutamine-hydrolyzing) (EC 6.3.5.1). Genes: nadE (ADICEAN_01781, M7N6Z9)
  deamido-NAD(+) + L-glutamine + ATP + H2O = L-glutamate + AMP + diphosphate + NAD(+) + H(+) [RHEA:24384]

Not placed at a step:
Other members. Genes: nadA (ADICEAN_01927, M7NWW5)

Pathway: NAD(+) biosynthesis (cofactor biosynthesis) in Cesiribacter andamanensis AMV16.
